Organism: Fodinibius roseus. Proteins placed by automatic annotation (unreviewed entries).

Sub-pathway: pyridoxine 5'-phosphate from D-erythrose 4-phosphate
Step 3 of 5: phosphoserine transaminase (EC 2.6.1.52). Genes: serC (SAMN05443144_10646, A0A1M4ZJ08)
  O-phospho-L-serine + 2-oxoglutarate = 3-phosphooxypyruvate + L-glutamate [RHEA:14329]
  4-(phosphooxy)-L-threonine + 2-oxoglutarate = (R)-3-hydroxy-2-oxo-4-phosphooxybutanoate + L-glutamate [RHEA:16573]
Step 5 of 5: pyridoxine 5'-phosphate synthase (EC 2.6.99.2). Genes: pdxJ (SAMN05443144_10268, A0A1M4UL57)
  3-amino-2-oxopropyl phosphate + 1-deoxy-D-xylulose 5-phosphate = pyridoxine 5'-phosphate + phosphate + 2 H2O + H(+) [RHEA:15265]

Pathway: pyridoxine 5'-phosphate biosynthesis (cofactor biosynthesis) in Fodinibius roseus.
